Organism: Homo sapiens

Components:
1. TTI1 (TELO2-interacting protein 1 homolog, UniProt O43156)
2. CCDC42 (Coiled-coil domain-containing protein 42, UniProt Q96M95)

hu.MAP: huMAP3_08101.1
Evidence: machine learning method evidence used in automatic assertion (ECO:0008004)

Complex: Predicted complex CCDC42-TTI1
Complex Portal accession: CPX-16223